MapMan bin: Protein translocation > nucleus > nucleocytoplasmic transport > nuclear pore complex (NPC) > inner ring > scaffold nucleoporin (NUP155)
Species: Oropetium thomaeum
Database: MapMan bin assignment (PLAZA 5.0)
Identifier: 23.5.1.1.2.3
Parent bin: Protein translocation > nucleus > nucleocytoplasmic transport > nuclear pore complex (NPC) > inner ring

Genes assigned to this bin (1):
- Ot_Chr4_g00549
